PHAs Metabolism in Novosphingobium rosa NBRC 15208
Subsystem of EMBL GEMs Novosphingobium rosa NBRC 15208, a genome-scale metabolic model of Novosphingobium rosa NBRC 15208. It holds 14 reactions and 2 genes.
The model file names no subsystems; reactions are grouped by the subsystem or pathway that their identifiers have in BiGG, VMH, KEGG or MetaCyc, so a group may be only a fragment of its pathway.

reaction | equation | compartment | EC | gene rule | PMID
DPHAPC100 | CoA + C10:0-Medium-chain length Polyhydroxyalkanoate. -> (R)-Hydroxydecanoyl-CoA + Medium-chain length Polyhydroxyalkanoate growing. | cytosol | - | WP_068085998.1 | -
PHAPC100 | (R)-Hydroxydecanoyl-CoA + Medium-chain length Polyhydroxyalkanoate growing. -> CoA + C10:0-Medium-chain length Polyhydroxyalkanoate. | cytosol | - | WP_068091263.1 | -
PHAPC120 | (R)-3-Hydroxydodecanoyl-CoA + Medium-chain length Polyhydroxyalkanoate growing. -> CoA + C12:0-Medium-chain length Polyhydroxyalkanoate. | cytosol | - | WP_068091263.1 | -
DPHAPC120 | CoA + C12:0-Medium-chain length Polyhydroxyalkanoate. -> (R)-3-Hydroxydodecanoyl-CoA + Medium-chain length Polyhydroxyalkanoate growing. | cytosol | - | WP_068085998.1 | -
PHAPC121 | (R)-Hydroxydodecanoyl-5-en-CoA + Medium-chain length Polyhydroxyalkanoate growing. -> CoA + C12:1-Medium-chain length Polyhydroxyalkanoate. | cytosol | - | WP_068091263.1 | -
DPHAPC121 | CoA + C12:1-Medium-chain length Polyhydroxyalkanoate. -> (R)-Hydroxydodecanoyl-5-en-CoA + Medium-chain length Polyhydroxyalkanoate growing. | cytosol | - | WP_068085998.1 | -
PHAPC140 | (R)-3-hydroxytetradecanoyl-coa + Medium-chain length Polyhydroxyalkanoate growing. -> CoA + C14:0-Medium-chain length Polyhydroxyalkanoate. | cytosol | - | WP_068091263.1 | -
DPHAPC140 | CoA + C14:0-Medium-chain length Polyhydroxyalkanoate. -> (R)-3-hydroxytetradecanoyl-coa + Medium-chain length Polyhydroxyalkanoate growing. | cytosol | - | WP_068085998.1 | -
PHAPC141 | (R)-3-hydroxy-cis-myristol-7-eoyl-CoA + Medium-chain length Polyhydroxyalkanoate growing. -> CoA + C14:1-Medium-chain length Polyhydroxyalkanoate. | cytosol | - | WP_068091263.1 | -
DPHAPC141 | CoA + C14:1-Medium-chain length Polyhydroxyalkanoate. -> (R)-3-hydroxy-cis-myristol-7-eoyl-CoA + Medium-chain length Polyhydroxyalkanoate growing. | cytosol | - | WP_068085998.1 | -
PHAPC60 | (R)-Hydroxyhexanoyl-CoA + Medium-chain length Polyhydroxyalkanoate growing. -> CoA + C6:0-Medium-chain length Polyhydroxyalkanoate | cytosol | - | WP_068091263.1 | -
DPHAPC60 | CoA + C6:0-Medium-chain length Polyhydroxyalkanoate -> (R)-Hydroxyhexanoyl-CoA + Medium-chain length Polyhydroxyalkanoate growing. | cytosol | - | WP_068085998.1 | -
PHAPC80 | (R)-Hydroxyoctanoyl-CoA + Medium-chain length Polyhydroxyalkanoate growing. -> CoA + C8:0-Medium-chain length Polyhydroxyalkanoate. | cytosol | - | WP_068091263.1 | -
DPHAPC80 | CoA + C8:0-Medium-chain length Polyhydroxyalkanoate. -> (R)-Hydroxyoctanoyl-CoA + Medium-chain length Polyhydroxyalkanoate growing. | cytosol | - | WP_068085998.1 | -